Organism: Chenopodium quinoa
Source: MapMan bin assignment (PLAZA 5.0)

Genes assigned to this bin (2):
- AUR62032447
- AUR62024771

MapMan bin: Protein translocation > chloroplast > inner envelope TIC translocation system > redox regulon complex > component Tic55
Identifier: 23.1.3.5.2
Parent bin: Protein translocation > chloroplast > inner envelope TIC translocation system > redox regulon complex
